Menaquinone biosynthesis in Sedimenticola thiotaurini

Class: Quinol/quinone metabolism. Proteins placed by automatic annotation (unreviewed entries).

Sub-pathway: menaquinol from 1,4-dihydroxy-2-naphthoate
Step 1 of 2: 1,4-dihydroxy-2-naphthoate polyprenyltransferase (EC 2.5.1.74). Genes: menA (AAY24_10955, A0A0F7K4S4)
  an all-trans-polyprenyl diphosphate + 1,4-dihydroxy-2-naphthoate + H(+) = a 2-demethylmenaquinol + CO2 + diphosphate [RHEA:26478]
Step 2 of 2: demethylmenaquinone methyltransferase (EC 2.1.1.163); 2-methoxy-6-polyprenyl-1,4-benzoquinol methylase (EC 2.1.1.201). Genes: ubiE (AAY24_12730, A0A0F7K0H8)
  a 2-demethylmenaquinol + S-adenosyl-L-methionine = a menaquinol + S-adenosyl-L-homocysteine + H(+) [RHEA:42640]
  a 2-methoxy-6-(all-trans-polyprenyl)benzene-1,4-diol + S-adenosyl-L-methionine = a 5-methoxy-2-methyl-3-(all-trans-polyprenyl)benzene-1,4-diol + S-adenosyl-L-homocysteine + H(+) [RHEA:28286]

Not placed at a step:
Member: 2-succinyl-5-enolpyruvyl-6-hydroxy-3-cyclohexene-1-carboxylic-acid synthase (EC 2.2.1.9). Genes: menD (AAY24_10945, A0A0F7JZM1)
  isochorismate + 2-oxoglutarate + H(+) = 5-enolpyruvoyl-6-hydroxy-2-succinyl-cyclohex-3-ene-1-carboxylate + CO2 [RHEA:25593]
Member: 1,4-dihydroxy-2-naphthoyl-CoA synthase (EC 4.1.3.36). Genes: menB (AAY24_10950, A0A0F7K3W5)
  2-succinylbenzoyl-CoA + H(+) = 1,4-dihydroxy-2-naphthoyl-CoA + H2O [RHEA:26562]
